L-phenylalanine degradation in Qipengyuania gaetbuli

Class: Amino-acid degradation. Proteins placed by automatic annotation (unreviewed entries).

Sub-pathway: acetoacetate and fumarate from L-phenylalanine
Step 1 of 6: phenylalanine 4-monooxygenase (EC 1.14.16.1). Genes: GRI42_10000 (A0A844Y2T5)
  (6R)-L-erythro-5,6,7,8-tetrahydrobiopterin + L-phenylalanine + O2 = (4aS,6R)-4a-hydroxy-L-erythro-5,6,7,8-tetrahydrobiopterin + L-tyrosine [RHEA:20273]
